Organism: Novacetimonas hansenii C110, genome GCF_014843995.1 (Alphaproteobacteria); 5 of 6 orthologous groups of one pathway present.

- GlnA, Glutamine synthetase (COG0174; EC 6.3.1.2): IFJ82_RS15050 (WP_003617364.1, 486 aa)
- GltB1, Glutamate synthase domain 1 (COG0067; EC 1.4.1.13): IFJ82_RS12380 (WP_139312921.1, 1512 aa)
- GltB2, Glutamate synthase domain 2 (COG0069; EC 1.4.1.13): IFJ82_RS12380 (WP_139312921.1, 1512 aa)
- GltB3, Glutamate synthase domain 3 (COG0070; EC 1.4.1.13): IFJ82_RS12380 (WP_139312921.1, 1512 aa)
- GltD, NADPH-dependent glutamate synthase small chain (COG0493; EC 1.4.1.13): IFJ82_RS12385 (WP_003618130.1, 484 aa)
Not found in this genome: GdhA (COG0334)

Pathway or system: Glutamine biosynthesis.
